Organism: Rattus norvegicus (translated from human by orthology)
Evidence: text mining, prediction, high-throughput screens or automatic expansion of pathway diagrams; not curated as such by hand

Text-mined or predicted regulation:
1. Transcription factors without a cited paper, each regulates transcription of [this gene product]: A0A8I5ZMQ8, Egr1, Fos, Foxa1, Gata2, Gata3, Hnf4a, Prdm14 [PAZAR, DoRothEA confidence D]; Atf4 [ReMap, DoRothEA confidence D]; E2f4 [HOCOMOCO, PAZAR, DoRothEA confidence C]; Max, Spi1 [ENCODE-distal]

Target: A0A0G2JUZ5
Identifier: A0A0G2JUZ5